MapMan bin: Solute transport > carrier-mediated transport > DMT superfamily > NST-TPT group > nucleotide sugar transporter (UUAT)
Species: Quercus lobata
Database: MapMan bin assignment (PLAZA 5.0)
Identifier: 24.2.1.1.11
Parent bin: Solute transport > carrier-mediated transport > DMT superfamily > NST-TPT group

Genes assigned to this bin (5):
- LOC115955951 (probable sugar phosphate/phosphate translocator At3g11320)
- LOC115952994 (UDP-URONIC ACID TRANSPORTER 1)
- QL12p015925
- LOC115985922 (probable sugar phosphate/phosphate translocator At3g11320)
- QL07p036245
